Organism: Sphingomonas paucimobilis NBRC 13935. Proteins placed by automatic annotation (unreviewed entries).

Sub-pathway: UDP-alpha-D-glucuronate from UDP-alpha-D-glucose
Step 1 of 1: UDP-glucose 6-dehydrogenase (EC 1.1.1.22). Genes: ugd (SP6_62_00190, A0A0C9NHF1)
  UDP-alpha-D-glucose + 2 NAD(+) + H2O = UDP-alpha-D-glucuronate + 2 NADH + 3 H(+) [RHEA:23596]

Pathway: UDP-alpha-D-glucuronate biosynthesis (nucleotide-sugar biosynthesis) in Sphingomonas paucimobilis NBRC 13935.
